Transport reactions in the metabolic network bigg_iCHOv1 of Cricetulus griseus (Chinese hamster) (Cricetulus barabensis griseus) (part 13 of 13)

- Deoxynucleotide carrier (datp), mitochondrial (DNDPt7m): dATP [cytoplasm] + dADP [mitochondrion] => dATP [mitochondrion] + dADP [cytoplasm]
- Transport of dATP into mitochondria (DATPtm_cho): dATP [cytoplasm] => dATP [mitochondrion]
- DATP diffusion in nucleus (DATPtn): dATP [cytoplasm] <=> dATP [nucleus]
- Transport of Decanoate (n-C10:0) into the cell by diffusion (DCATDc): decanoate [extracellular region] <=> decanoate [cytoplasm]
- Transport of Decanoate (n-C10:0) into the E.R. by diffusion (DCATDr): decanoate [endoplasmic reticulum] <=> decanoate [cytoplasm]
- Fatty acid intracellular transport (DCSPTN1COAtx): (4Z,7Z,10Z,13Z,16Z)-docosapentaenoyl-CoA [peroxisome] <=> (4Z,7Z,10Z,13Z,16Z)-docosapentaenoyl-CoA [cytoplasm]
- Transport of docosapentenoylcoa into peroxisomes. (DCSPTN1COAtxc): (4Z,7Z,10Z,13Z,16Z)-docosapentaenoyl-CoA [cytoplasm] + ATP [cytoplasm] + H2O [cytoplasm] => (4Z,7Z,10Z,13Z,16Z)-docosapentaenoyl-CoA [peroxisome] + ADP [cytoplasm] + H(+) [cytoplasm] + phosphate [cytoplasm]
- Transport into the mitochondria (carnitine) (DCSPTN1CRNt): (4E,7E,10E,13E,16E)-docosapentaenoylcarnitine [cytoplasm] => (4E,7E,10E,13E,16E)-docosapentaenoylcarnitine [mitochondrion]. Genes: Slc25a20
- Fatty acid transport via diffusion (DCSPTN1t): (4Z,7Z,10Z,13Z,16Z)-docosapentaenoate [extracellular region] <=> (4Z,7Z,10Z,13Z,16Z)-docosapentaenoate [cytoplasm]
- Deoxynucleotide carrier (dctp), mitochondrial (DNDPt51m): dCTP [cytoplasm] + dCDP [mitochondrion] => dCTP [mitochondrion] + dCDP [cytoplasm]
- Transport of dCTP into mitochondria (DCTPtm_cho): dCTP [cytoplasm] => dCTP [mitochondrion]
- DCTP diffusion in nucleus (DCTPtn): dCTP [cytoplasm] <=> dCTP [nucleus]
- Deoxycytidine transport via diffusion (DCYTt): 2'-deoxycytidine [extracellular region] <=> 2'-deoxycytidine [cytoplasm]
- Deoxycytidine facilated transport in mitochondria (DCYTtm): 2'-deoxycytidine [cytoplasm] <=> 2'-deoxycytidine [mitochondrion]. Genes: LOC100754792
- Proposed Fatty Acid Transporter (FAT) (r2444): dodecanoate [extracellular region] => dodecanoate [cytoplasm]
- Transport of 3-hydroxydodecanoyl carnitine into extra cellular space (DDCRNe): 3-hydroxydodecanoylcarnitine [cytoplasm] => 3-hydroxydodecanoylcarnitine [extracellular region]
- DEBRISOQUINEt (DEBRISOQUINEt): debrisoquin [extracellular region] <=> debrisoquin [cytoplasm]. Genes: Slc22a2
- Transport of 3-hydroxydecanoyl carnitine into extra cellular space (DECCRNe): 3-hydroxydecanoylcarnitine [cytoplasm] => 3-hydroxydecanoylcarnitine [extracellular region]
- Lipid, flip-flop intracellular transport (DECDPtm): all-trans-decaprenyl diphosphate [cytoplasm] <=> all-trans-decaprenyl diphosphate [mitochondrion]
- Bile acid intracellular transport (DGCHOLte): glycochenodeoxycholate [extracellular region] <=> glycochenodeoxycholate [cytoplasm]
- Bile acid intracellular transport (DGCHOLtx): glycochenodeoxycholate [peroxisome] <=> glycochenodeoxycholate [cytoplasm]
- Deoyguanosine transport via diffusion (DGSNt): 2'-deoxyguanosine [extracellular region] <=> 2'-deoxyguanosine [cytoplasm]
- Deoyguanosine transport in mitochondria (DGSNtm): 2'-deoxyguanosine [cytoplasm] <=> 2'-deoxyguanosine [mitochondrion]
- DGTP transport via dGDP antiport (DNDPt62m): dGTP [cytoplasm] + dGDP [mitochondrion] => dGTP [mitochondrion] + dGDP [cytoplasm]
- Transport of dGTP into mitochondria (DGTPtm_cho): dGTP [cytoplasm] => dGTP [mitochondrion]
- DGTP diffusion in nucleus (DGTPtn): dGTP [cytoplasm] <=> dGTP [nucleus]
- Free diffusion (r1428): dihydroxyacetone phosphate [peroxisome] <=> dihydroxyacetone phosphate [cytoplasm]
- Dihydroxyacetone phosphate transport mitochondrial (DHAPtm): dihydroxyacetone phosphate [mitochondrion] => dihydroxyacetone phosphate [cytoplasm]
- Transport reaction (r1011): 3alpha,7alpha-dihydroxy-5beta-cholestan-26-oic acid [cytoplasm] => 3alpha,7alpha-dihydroxy-5beta-cholestan-26-oic acid [endoplasmic reticulum]
- Lipid, flip-flop intracellular transport (DHCHOLESTANATEtm): 3alpha,7alpha-dihydroxy-5beta-cholestan-26-oic acid [peroxisome] <=> 3alpha,7alpha-dihydroxy-5beta-cholestan-26-oic acid [mitochondrion]
- Dehydroepiandrosterone sulfate transport via bicarbonate countertransport (DHEASt): hydrogencarbonate [extracellular region] + dehydroepiandrosterone 3-sulfate [cytoplasm] <=> hydrogencarbonate [cytoplasm] + dehydroepiandrosterone 3-sulfate [extracellular region]. Genes: LOC100771487 or LOC100771780 or Slco1b3 or Slco2b1
- Dehydroepiandrosterone transport (DHEAtr): 3beta-hydroxyandrost-5-en-17-one [endoplasmic reticulum] <=> 3beta-hydroxyandrost-5-en-17-one [cytoplasm]
- Dihydrofolate reversible lysosomal transport (DHFtl): 7,8-dihydrofolate [lysosome] <=> 7,8-dihydrofolate [cytoplasm]
- Dihydrofolate reversible mitochondrial transport (DHFtm): 7,8-dihydrofolate [cytoplasm] <=> 7,8-dihydrofolate [mitochondrion]
- Dihydoorotic acid dehydrogenase (quinone10) (DHORD9): ubiquinone-10 [mitochondrion] + (S)-dihydroorotate [cytoplasm] => ubiquinol-10 [mitochondrion] + orotate [cytoplasm]. Genes: Dhodh
- DIDP nuclear transport (DIDPtn): dIDP [cytoplasm] <=> dIDP [nucleus]
- Digalsgalside hs transport (DIGALSGALSIDEte_cho): Digalactosylceramidesulfate [extracellular region] <=> Digalactosylceramidesulfate [cytoplasm]
- Digalsgalside hs intracellular transport (DIGALSGALSIDEtg_cho): Digalactosylceramidesulfate [Golgi apparatus] <=> Digalactosylceramidesulfate [cytoplasm]
- Digalside hs intracellular transport (DIGALSIDEtg_cho): Digalactosylceramide [Golgi apparatus] <=> Digalactosylceramide [cytoplasm]
- Digalside hs intracellular transport (DIGALSIDEtl_cho): Digalactosylceramide [lysosome] <=> Digalactosylceramide [cytoplasm]
- Deoxyinosine transport via diffusion (DINt): 2'-deoxyinosine [extracellular region] <=> 2'-deoxyinosine [cytoplasm]
- DITP nuclear transport (DITPtn): dITP [cytoplasm] <=> dITP [nucleus]
- Transport into the mitochondria (carnitine) (DLNLCGCRNt): dihomo-gamma-linolenyl carnitine [cytoplasm] => dihomo-gamma-linolenyl carnitine [mitochondrion]. Genes: Slc25a20
- Vesicular transport (r1367): (8Z,11Z,14Z)-eicosatrienoate [lysosome] => (8Z,11Z,14Z)-eicosatrienoate [endoplasmic reticulum]
- Fatty acid transport via diffusion (DLNLCGt): (8Z,11Z,14Z)-eicosatrienoate [extracellular region] <=> (8Z,11Z,14Z)-eicosatrienoate [cytoplasm]
- Vesicular transport (r1368): (8Z,11Z,14Z)-eicosatrienoate [cytoplasm] => (8Z,11Z,14Z)-eicosatrienoate [lysosome]
- Xenobiotic transport (DMANTIPYRINEte): edaravone [extracellular region] <=> edaravone [cytoplasm]
- Dimethylglycine transport via diffusion (cytosol to mitochondria) (DMGtm): N,N-dimethylglycine [cytoplasm] <=> N,N-dimethylglycine [mitochondrion]
- 2,6 dimethylheptanoyl carnitine transport (DMHPTCRNte): O-2,6-dimethylheptanoyl-(R)-carnitine [extracellular region] <=> O-2,6-dimethylheptanoyl-(R)-carnitine [cytoplasm]
- 2,6 dimethylheptanoyl crn transport (DMHPTCRNt): O-2,6-dimethylheptanoyl-(R)-carnitine [cytoplasm] => O-2,6-dimethylheptanoyl-(R)-carnitine [mitochondrion]. Genes: Slc25a20
- DNAD transport, nuclear trhough pore (DNADtn): deamido-NAD(+) [cytoplasm] <=> deamido-NAD(+) [nucleus]
- DADP transport via dCDP antiport (DNDPt10m): dCDP [cytoplasm] + dADP [mitochondrion] <=> dCDP [mitochondrion] + dADP [cytoplasm]
- DADP transport via dGDP antiport (DNDPt11m): dGDP [cytoplasm] + dADP [mitochondrion] <=> dGDP [mitochondrion] + dADP [cytoplasm]
- DADP transport via ADP antiport (DNDPt12m): ADP [mitochondrion] + dADP [cytoplasm] => ADP [cytoplasm] + dADP [mitochondrion]
- DADP transport via ATP antiport (DNDPt13m): ATP [mitochondrion] + dADP [cytoplasm] => ATP [cytoplasm] + dADP [mitochondrion]
- DUDP transport via dTDP antiport (DNDPt14m): dTDP [cytoplasm] + dUDP [mitochondrion] <=> dTDP [mitochondrion] + dUDP [cytoplasm]
- DUDP transport via dGDP antiport (DNDPt15m): dGDP [cytoplasm] + dUDP [mitochondrion] <=> dGDP [mitochondrion] + dUDP [cytoplasm]
- DADP transport via dUDP antiport (DNDPt8m): dUDP [cytoplasm] + dADP [mitochondrion] <=> dUDP [mitochondrion] + dADP [cytoplasm]
- DUDP transport via dCDP antiport (DNDPt17m): dCDP [cytoplasm] + dUDP [mitochondrion] <=> dCDP [mitochondrion] + dUDP [cytoplasm]
- DUDP transport via ADP antiport (DNDPt18m): ADP [mitochondrion] + dUDP [cytoplasm] => ADP [cytoplasm] + dUDP [mitochondrion]
- DUDP transport via ATP antiport (DNDPt19m): ATP [mitochondrion] + dUDP [cytoplasm] => ATP [cytoplasm] + dUDP [mitochondrion]
- DATP transport via ADP antiport (DNDPt1m): ADP [mitochondrion] + dATP [cytoplasm] => ADP [cytoplasm] + dATP [mitochondrion]
- DTDP transport via ATP antiport (DNDPt20m): ATP [mitochondrion] + dTDP [cytoplasm] => ATP [cytoplasm] + dTDP [mitochondrion]
- DTDP transport via ADP antiport (DNDPt21m): ADP [mitochondrion] + dTDP [cytoplasm] => ADP [cytoplasm] + dTDP [mitochondrion]
- DTDP transport via dGTP antiport (DNDPt23m): dTDP [cytoplasm] + dGDP [mitochondrion] <=> dTDP [mitochondrion] + dGDP [cytoplasm]
- DADP transport via dTDP antiport (DNDPt9m): dTDP [cytoplasm] + dADP [mitochondrion] <=> dTDP [mitochondrion] + dADP [cytoplasm]
- DTDP transport via dCDP antiport (DNDPt25m): dTDP [cytoplasm] + dCDP [mitochondrion] <=> dTDP [mitochondrion] + dCDP [cytoplasm]
- DCDP transport via dGDP antiport (DNDPt28m): dCDP [cytoplasm] + dGDP [mitochondrion] <=> dCDP [mitochondrion] + dGDP [cytoplasm]
- DATP transport via ATP antiport (DNDPt2m): ATP [mitochondrion] + dATP [cytoplasm] => ATP [cytoplasm] + dATP [mitochondrion]
- DCDP transport via ADP antiport (DNDPt30m): ADP [mitochondrion] + dCDP [cytoplasm] => ADP [cytoplasm] + dCDP [mitochondrion]
- DCDP transport via ATP antiport (DNDPt31m): ATP [mitochondrion] + dCDP [cytoplasm] => ATP [cytoplasm] + dCDP [mitochondrion]
- DGDP transport via ATP antiport (DNDPt32m): ATP [mitochondrion] + dGDP [cytoplasm] => ATP [cytoplasm] + dGDP [mitochondrion]
- DUTP transport via dTDP antiport (DNDPt37m): dTDP [mitochondrion] + dUTP [cytoplasm] => dTDP [cytoplasm] + dUTP [mitochondrion]
- DUTP transport via dUDP antiport (DNDPt38m): dUTP [cytoplasm] + dUDP [mitochondrion] => dUTP [mitochondrion] + dUDP [cytoplasm]
- DUTP transport via dGDP antiport (DNDPt39m): dGDP [mitochondrion] + dUTP [cytoplasm] => dGDP [cytoplasm] + dUTP [mitochondrion]
- DATP transport via dCDP antiport (DNDPt3m): dATP [cytoplasm] + dCDP [mitochondrion] => dATP [mitochondrion] + dCDP [cytoplasm]
- DUTP transport via dADP antiport (DNDPt40m): dUTP [cytoplasm] + dADP [mitochondrion] => dUTP [mitochondrion] + dADP [cytoplasm]
- DUTP transport via dCDP antiport (DNDPt41m): dCDP [mitochondrion] + dUTP [cytoplasm] => dCDP [cytoplasm] + dUTP [mitochondrion]
- DUTP transport via ADP antiport (DNDPt42m): ADP [mitochondrion] + dUTP [cytoplasm] => ADP [cytoplasm] + dUTP [mitochondrion]
- DUTP transport via ATP antiport (DNDPt43m): ATP [mitochondrion] + dUTP [cytoplasm] => ATP [cytoplasm] + dUTP [mitochondrion]
- DTTP transport via ATP antiport (DNDPt44m): ATP [mitochondrion] + dTTP [cytoplasm] => ATP [cytoplasm] + dTTP [mitochondrion]
- DTTP transport via ADP antiport (DNDPt45m): ADP [mitochondrion] + dTTP [cytoplasm] => ADP [cytoplasm] + dTTP [mitochondrion]
- DTTP transport via dUDP antiport (DNDPt46m): dTTP [cytoplasm] + dUDP [mitochondrion] => dTTP [mitochondrion] + dUDP [cytoplasm]
- Deoxynucleotide carrier (dttp), mitochondrial (DNDPt47m): dTDP [mitochondrion] + dTTP [cytoplasm] => dTDP [cytoplasm] + dTTP [mitochondrion]
- DTTP transport via dGDP antiport (DNDPt48m): dTTP [cytoplasm] + dGDP [mitochondrion] => dTTP [mitochondrion] + dGDP [cytoplasm]
- DTTP transport via dADP antiport (DNDPt49m): dTTP [cytoplasm] + dADP [mitochondrion] => dTTP [mitochondrion] + dADP [cytoplasm]
- DATP transport via dUDP antiport (DNDPt4m): dATP [cytoplasm] + dUDP [mitochondrion] => dATP [mitochondrion] + dUDP [cytoplasm]
- DTTP transport via dCDP antiport (DNDPt50m): dTTP [cytoplasm] + dCDP [mitochondrion] => dTTP [mitochondrion] + dCDP [cytoplasm]
- DCTP transport via dUDP antiport (DNDPt52m): dCTP [cytoplasm] + dUDP [mitochondrion] => dCTP [mitochondrion] + dUDP [cytoplasm]
- DCTP transport via dGDP antiport (DNDPt53m): dCTP [cytoplasm] + dGDP [mitochondrion] => dCTP [mitochondrion] + dGDP [cytoplasm]
- DCTP transport via dADP antiport (DNDPt54m): dCTP [cytoplasm] + dADP [mitochondrion] => dCTP [mitochondrion] + dADP [cytoplasm]
- DCTP transport via ADP antiport (DNDPt55m): ADP [mitochondrion] + dCTP [cytoplasm] => ADP [cytoplasm] + dCTP [mitochondrion]
- DCTP transport via ATP antiport (DNDPt56m): ATP [mitochondrion] + dCTP [cytoplasm] => ATP [cytoplasm] + dCTP [mitochondrion]
- DGTP transport via ATP antiport (DNDPt57m): ATP [mitochondrion] + dGTP [cytoplasm] => ATP [cytoplasm] + dGTP [mitochondrion]
- DGTP transport via ADP antiport (DNDPt58m): ADP [mitochondrion] + dGTP [cytoplasm] => ADP [cytoplasm] + dGTP [mitochondrion]
- DGTP transport via dADP antiport (DNDPt59m): dGTP [cytoplasm] + dADP [mitochondrion] => dGTP [mitochondrion] + dADP [cytoplasm]
- DATP transport via dTDP antiport (DNDPt5m): dTDP [mitochondrion] + dATP [cytoplasm] => dTDP [cytoplasm] + dATP [mitochondrion]
- DGTP transport via dUDP antiport (DNDPt60m): dGTP [cytoplasm] + dUDP [mitochondrion] => dGTP [mitochondrion] + dUDP [cytoplasm]
- DGTP transport via dTDP antiport (DNDPt61m): dTDP [mitochondrion] + dGTP [cytoplasm] => dTDP [cytoplasm] + dGTP [mitochondrion]
- DGTP transport via dCDP antiport (DNDPt63m): dGTP [cytoplasm] + dCDP [mitochondrion] => dGTP [mitochondrion] + dCDP [cytoplasm]
- DATP transport via dGDP antiport (DNDPt6m): dATP [cytoplasm] + dGDP [mitochondrion] => dATP [mitochondrion] + dGDP [cytoplasm]
- Uptake of docosanoic acid by cells by diffusion (DOCOSACTDe): docosanoate [extracellular region] <=> docosanoate [cytoplasm]
- Dolichyl beta-D-glucosyl phosphate flippase (CHO) (DOLGLCP_ter): Dolichyl beta-D-glucosyl phosphate [cytoplasm] => Dolichyl beta-D-glucosyl phosphate [endoplasmic reticulum]
- Dolichol diffusion, human (CHO) (DOLICHOL_ter): Dolichol [endoplasmic reticulum] <=> Dolichol [cytoplasm]
- Dolichol-phosphate mannose flippase (CHO) (DOLMANP_ter): Dolichyl phosphate D mannose [cytoplasm] => Dolichyl phosphate D mannose [endoplasmic reticulum]
- Dolichol phosphate flippase (CHO) (DOLP_ter): Dolichol phosphate [endoplasmic reticulum] => Dolichol phosphate [cytoplasm]
- Dopamine 3-0-sulfate transport (diffusion) (DOPASFt): dopamine 3-O-sulfate [cytoplasm] => dopamine 3-O-sulfate [extracellular region]
- Dopamine secretion via secretory vesicle (ATP driven) (DOPAVESSEC): 2 ATP [cytoplasm] + 3 dopamine [cytoplasm] + 2 H2O [cytoplasm] => 2 ADP [cytoplasm] + 2 H(+) [cytoplasm] + 3 dopamine [extracellular region] + 2 phosphate [cytoplasm]. Genes: Slc18a1 or Slc18a2
- DOPAt4 LPAREN 2 RPAREN r (DOPAt4_2_r): dopamine [extracellular region] + 2 Na(+) [extracellular region] <=> dopamine [cytoplasm] + 2 Na(+) [cytoplasm]. Genes: Slc6a2 or LOC100774258
- Dopamine uniport (DOPAtu): dopamine [extracellular region] <=> dopamine [cytoplasm]. Genes: Slc22a2
- DTDP nuclear transport (DTDPtn): dTDP [cytoplasm] <=> dTDP [nucleus]
- Facilitated diffusion (r1117): dTMP [cytoplasm] <=> dTMP [mitochondrion]
- Transport of dTTP into mitochondria (DTTPtm_cho): dTTP [cytoplasm] => dTTP [mitochondrion]
- DTTP diffusion in nucleus (DTTPtn): dTTP [cytoplasm] <=> dTTP [nucleus]
- DUDP nuclear transport (DUDPtn): dUDP [cytoplasm] <=> dUDP [nucleus]
- Transport reaction (r0818): dUMP [mitochondrion] => dUMP [cytoplasm]
- DUMP nuclear transport (DUMPtn): dUMP [cytoplasm] <=> dUMP [nucleus]
- Deoxyuridine transport via diffusion (DURIt): 2'-deoxyuridine [extracellular region] <=> 2'-deoxyuridine [cytoplasm]
- Deoxyuridine transport in nucleus (DURItn): 2'-deoxyuridine [cytoplasm] <=> 2'-deoxyuridine [nucleus]
- Xenobiotic transport (EAFLATOXINte): aflatoxin B1 exo-8,9-epoxide [extracellular region] <=> aflatoxin B1 exo-8,9-epoxide [cytoplasm]
- Xenobiotic transport (EBASTINEOHte): Hydroxyebastine [extracellular region] <=> Hydroxyebastine [cytoplasm]
- Xenobiotic transport (EBASTINEOHtr): Hydroxyebastine [endoplasmic reticulum] <=> Hydroxyebastine [cytoplasm]
- Xenobiotic transport (EBASTINEte): Ebastine [extracellular region] <=> Ebastine [cytoplasm]
- Xenobiotic transport (EBASTINEtr): Ebastine [endoplasmic reticulum] <=> Ebastine [cytoplasm]
- Transport into the mitochondria (carnitine) (EICOSTETCRNt): Eicosatetranoyl carnitine [cytoplasm] => Eicosatetranoyl carnitine [mitochondrion]. Genes: Slc25a20
- Fatty acid transport via diffusion (EICOSTETt): all-cis-8,11,14,17-icosatetraenoic acid [extracellular region] <=> all-cis-8,11,14,17-icosatetraenoic acid [cytoplasm]
- Transport into the mitochondria (carnitine) (ELAIDCRNt): (9E)-octadec-9-enoylcarnitine [cytoplasm] => (9E)-octadec-9-enoylcarnitine [mitochondrion]. Genes: Slc25a20
- Estradiol glucuronide transport via bicarbonate countertransport (ESTRADIOLGLCt): hydrogencarbonate [extracellular region] + 17beta-estradiol 3-O-(beta-D-glucuronate) [cytoplasm] <=> hydrogencarbonate [cytoplasm] + 17beta-estradiol 3-O-(beta-D-glucuronate) [extracellular region]. Genes: Slco1b3
- 17-beta-D-glucuronide transport (ATP-dependent) (ESTRADIOLGLCt2): 17beta-estradiol 3-O-(beta-D-glucuronate) [cytoplasm] + ATP [cytoplasm] + H2O [cytoplasm] => ADP [cytoplasm] + 17beta-estradiol 3-O-(beta-D-glucuronate) [extracellular region] + H(+) [cytoplasm] + phosphate [cytoplasm]. Genes: Abcc1 or Abcc2 or Abcc4 or Abcc3
- Glucuronidated compound transport (ESTRADIOLGLCtr): 17beta-estradiol 3-O-(beta-D-glucuronate) [endoplasmic reticulum] <=> 17beta-estradiol 3-O-(beta-D-glucuronate) [cytoplasm]
- Transport of Estradiol (ESTRADIOLt): 17beta-estradiol [extracellular region] <=> 17beta-estradiol [cytoplasm]
- Estradiol intracellular transport (ESTRADIOLtr): 17beta-estradiol [endoplasmic reticulum] <=> 17beta-estradiol [cytoplasm]
- Glucuronidated compound transport (ESTRIOLGLCte): 16alpha,17beta-estriol 16-O-(beta-D-glucuronate) [cytoplasm] + ATP [cytoplasm] + H2O [cytoplasm] => 16alpha,17beta-estriol 16-O-(beta-D-glucuronate) [extracellular region] + ADP [cytoplasm] + H(+) [cytoplasm] + phosphate [cytoplasm]. Genes: Abcc1
- Glucuronidated compound transport (ESTRIOLGLCtr): 16alpha,17beta-estriol 16-O-(beta-D-glucuronate) [endoplasmic reticulum] <=> 16alpha,17beta-estriol 16-O-(beta-D-glucuronate) [cytoplasm]
- Estriol intracellular transport (ESTRIOLtr): 16alpha,17beta-estriol [endoplasmic reticulum] <=> 16alpha,17beta-estriol [cytoplasm]
- ABC transporter (ESTRONEGLCt): estrone 3-O-(beta-D-glucuronate) [cytoplasm] + ATP [cytoplasm] + H2O [cytoplasm] => estrone 3-O-(beta-D-glucuronate) [extracellular region] + ADP [cytoplasm] + H(+) [cytoplasm] + phosphate [cytoplasm]. Genes: Abcc3
- Glucuronidated compound transport (ESTRONEGLCtr): estrone 3-O-(beta-D-glucuronate) [endoplasmic reticulum] <=> estrone 3-O-(beta-D-glucuronate) [cytoplasm]
- Estrone 3-sulfate transport via bicarbonate countertransport (ESTRONESt): hydrogencarbonate [extracellular region] + estrone 3-sulfate [cytoplasm] <=> hydrogencarbonate [cytoplasm] + estrone 3-sulfate [extracellular region]. Genes: Slco4c1 or LOC100771487 or LOC100771780 or Slco1b3 or Slco2b1
- Estrone-3-sulfate transport via sodium cotransport (ESTRONESt2): 2 Na(+) [extracellular region] + estrone 3-sulfate [extracellular region] => 2 Na(+) [cytoplasm] + estrone 3-sulfate [cytoplasm]. Genes: Slc10a1
- Estrone intracellular transport (ESTRONEtr): estrone [endoplasmic reticulum] <=> estrone [cytoplasm]
- Ethanol reversible transport (ETOHt): ethanol [extracellular region] <=> ethanol [cytoplasm]
- Ethanol transport via diffusion, glyoxysome (ETOHtx): ethanol [peroxisome] <=> ethanol [cytoplasm]
- Hydrogen peroxide transport via diffusion (H2O2t): H2O2 [extracellular region] <=> H2O2 [cytoplasm]
- Hydrogen peroxide transport, endoplasmic reticulum (H2O2ter): H2O2 [endoplasmic reticulum] <=> H2O2 [cytoplasm]
- Hydrogen peroxide transport via diffusion, glyoxysome (H2O2tp): H2O2 [peroxisome] <=> H2O2 [cytoplasm]
- Hydrogen peroxide lysosomal transport via diffusion (H2O2tly): H2O2 [lysosome] <=> H2O2 [cytoplasm]
- Hydrogen peroxide transport via diffusion, mitochondria (H2O2tm): H2O2 [cytoplasm] <=> H2O2 [mitochondrion]
- Hydrogen peroxide nuclear transport (H2O2tn): H2O2 [cytoplasm] <=> H2O2 [nucleus]
- H2O transport via diffusion (H2Ot): H2O [extracellular region] <=> H2O [cytoplasm]. Genes: Aqp10 or Aqp3 or Aqp7 or Aqp8 or Aqp9 or I79_011107 or Slc5a6 or Aqp11 or Aqp4 or Aqp2 or LOC100752599 or Aqp1 or Aqp5 or Aqp6
- H2O endoplasmic reticulum transport (H2Oter): H2O [endoplasmic reticulum] <=> H2O [cytoplasm]. Genes: Aqp11 or Aqp5
- H2O transport peroxisomal (H2Otp): H2O [peroxisome] <=> H2O [cytoplasm]
- H2O transport, Golgi apparatus (H2Otg): H2O [Golgi apparatus] <=> H2O [cytoplasm]
- H2O transport, lysosomal (H2Otly): H2O [lysosome] <=> H2O [cytoplasm]
- H2O transport mitochondrial (H2Otm): H2O [cytoplasm] <=> H2O [mitochondrion]. Genes: Aqp8 or Aqp9 or s0001
- H2O transport nuclear (H2Otn): H2O [cytoplasm] <=> H2O [nucleus]
- F1alpha transport (from golgi to lysosome) (F1Atg): F1alpha [Golgi apparatus] <=> F1alpha [lysosome]
- Fatty acid transport (TTDCAtr): tetradecanoate [extracellular region] <=> tetradecanoate [cytoplasm]. Genes: Slc27a1 or Slc27a6
- Hexadecanoate n C160 transport in via uniport (HDCAt): hexadecanoate [extracellular region] <=> hexadecanoate [cytoplasm]. Genes: Slc27a1 or Slc27a6
- Palmitate ER export (HDCAter): hexadecanoate [endoplasmic reticulum] <=> hexadecanoate [cytoplasm]
- Transport reaction (r0937): hexadecanoate [lysosome] <=> hexadecanoate [cytoplasm]
- Vesicular transport (r1303): (9Z)-hexadecenoate [lysosome] => (9Z)-hexadecenoate [endoplasmic reticulum]
- Hexadecenoate n C161 transport in via uniport (HDCEAt): (9Z)-hexadecenoate [extracellular region] <=> (9Z)-hexadecenoate [cytoplasm]. Genes: Slc27a1 or Slc27a6
- Vesicular transport (r1304): (9Z)-hexadecenoate [cytoplasm] => (9Z)-hexadecenoate [lysosome]
- Octadecanoate n C180 transport in via uniport (OCDCAt): octadecanoate [extracellular region] <=> octadecanoate [cytoplasm]
- Fatty acid transport via diffusion (HEXCt): hexacosanoate [extracellular region] <=> hexacosanoate [cytoplasm]
- Octanoate transport via diffusion (OCTAt): octanoate [extracellular region] <=> octanoate [cytoplasm]
- Free diffusion (r1421): formaldehyde [extracellular region] <=> formaldehyde [cytoplasm]
- Formaldehyde transport via diffusion (lysosomall) (FALDtly): formaldehyde [lysosome] <=> formaldehyde [cytoplasm]
- Formaldehyde transport via diffusion (mitochondrial) (FALDtm): formaldehyde [cytoplasm] <=> formaldehyde [mitochondrion]
- Beta oxidation of fatty acid (FAOXC164_4Z_7Z_10Z_13Zx): CoA [peroxisome] + NAD(+) [peroxisome] + NADPH [mitochondrion] + C16:4 fatty acyl-coa, derived from C18:4 [peroxisome] + O2 [peroxisome] + H2O [peroxisome] => acetyl-CoA [peroxisome] + NADH [peroxisome] + NADP(+) [peroxisome] + C14:3 fatty acyl-coa, derived from C18:3 [peroxisome] + H2O2 [peroxisome]. Genes: (Acox1 and LOC100753943 and Ehhadh and Decr2) or (Acox1 and LOC100753943 and Decr2 and Hsd17b4) or (Acox1 and Ehhadh and LOC100754813 and Decr2) or (Acox1 and Ehhadh and Decr2 and Scp2) or (Acox1 and LOC100754813 and Decr2 and Hsd17b4) or (Acox1 and Decr2 and Hsd17b4 and Scp2)
- Fatty acid electroneutral transport (FATP1t): hexadecanoate [extracellular region] + Na(+) [extracellular region] <=> hexadecanoate [cytoplasm] + Na(+) [cytoplasm]. Genes: Slc27a2 or Slc27a4 or Slc27a1 or Slc27a3 or Slc27a6 or Slc27a5
- Fatty acid electroneutral transport (FATP2t): (9Z)-octadecenoate [extracellular region] + Na(+) [extracellular region] <=> (9Z)-octadecenoate [cytoplasm] + Na(+) [cytoplasm]. Genes: Slc27a4 or Slc27a1
- Fatty acid electroneutral transport (FATP3t): octadecanoate [extracellular region] + Na(+) [extracellular region] <=> octadecanoate [cytoplasm] + Na(+) [cytoplasm]. Genes: Slc27a4 or Slc27a1
- Fatty acid electroneutral transport (FATP4t): Na(+) [extracellular region] + eicosanoate [extracellular region] <=> Na(+) [cytoplasm] + eicosanoate [cytoplasm]. Genes: Slc27a5
- Fatty acid electroneutral transport (FATP5t): (5Z,8Z,11Z,14Z)-eicosatetraenoate [extracellular region] + Na(+) [extracellular region] <=> (5Z,8Z,11Z,14Z)-eicosatetraenoate [cytoplasm] + Na(+) [cytoplasm]. Genes: Slc27a5
- Fatty acid electroneutral transport (FATP6t): (7Z,10Z,13Z,16Z)-docosatetraenoate [extracellular region] + Na(+) [extracellular region] <=> (7Z,10Z,13Z,16Z)-docosatetraenoate [cytoplasm] + Na(+) [cytoplasm]. Genes: Slc27a2 or Slc27a4 or Slc27a1 or Slc27a3 or Slc27a6 or Slc27a5
- Fatty acid electroneutral transport (FATP7t): Na(+) [extracellular region] + (4Z,7Z,10Z,13Z,16Z,19Z)-docosahexaenoate [extracellular region] <=> Na(+) [cytoplasm] + (4Z,7Z,10Z,13Z,16Z,19Z)-docosahexaenoate [cytoplasm]. Genes: Slc27a2 or Slc27a4 or Slc27a1 or Slc27a3 or Slc27a6 or Slc27a5
- Fatty acid electroneutral transport (FATP8t): Na(+) [extracellular region] + tetracosanoate [extracellular region] <=> Na(+) [cytoplasm] + tetracosanoate [cytoplasm]. Genes: Slc27a2 or Slc27a4 or Slc27a1 or Slc27a3 or Slc27a6 or Slc27a5
- Fatty acid electroneutral transport (FATP9t): (15Z)-tetracosenoate [extracellular region] + Na(+) [extracellular region] <=> (15Z)-tetracosenoate [cytoplasm] + Na(+) [cytoplasm]. Genes: Slc27a2 or Slc27a4 or Slc27a1 or Slc27a3 or Slc27a6 or Slc27a5
- Uptake of food iron by DMT1 transporter (FE2DMT1): H(+) (translocated) [extracellular region] + Fe(2+) [extracellular region] => H(+) (translocated) [cytoplasm] + Fe(2+) [cytoplasm]. Genes: Slc11a2
- Iron (II) transport (FE2tm): H(+) (translocated) [cytoplasm] + Fe(2+) [cytoplasm] => H(+) (translocated) [mitochondrion] + Fe(2+) [mitochondrion]
- Iron II transport (FE2t): Fe(2+) [extracellular region] => Fe(2+) [cytoplasm]
- Ferric iron uptake, plasma membrane (FE3t): Fe(3+) [extracellular region] <=> Fe(3+) [cytoplasm]. Genes: Slc40a1
- Folate transport via proton simport (FOLt): H(+) (translocated) [extracellular region] + folate [extracellular region] => H(+) (translocated) [cytoplasm] + folate [cytoplasm]. Genes: Slc46a1
- Formyl coa transport (FORMCOAtx): formyl-CoA [peroxisome] <=> formyl-CoA [cytoplasm]
- FOR transporter, endoplasmic reticulum (FORtr): formate [endoplasmic reticulum] <=> formate [cytoplasm]
- Formate mitochondrial transport (FORtm): formate [cytoplasm] <=> formate [mitochondrion]
- Formate transport, nuclear (FORtrn): formate [cytoplasm] <=> formate [nucleus]
- D-fructose transport via sodium cotransport (FRUt4): beta-D-fructose [extracellular region] + Na(+) [extracellular region] <=> beta-D-fructose [cytoplasm] + Na(+) [cytoplasm]. Genes: Slc5a10 or Slc5a9
- Blood group intracellular transport (FUC13GALACGLCGAL14ACGLCGALGLUSIDEte_cho): III3Fuc-nLc6Cer [extracellular region] <=> III3Fuc-nLc6Cer [cytoplasm]
- Blood group intracellular transport (FUC13GALACGLCGAL14ACGLCGALGLUSIDEtg_cho): III3Fuc-nLc6Cer [Golgi apparatus] <=> III3Fuc-nLc6Cer [cytoplasm]
- Blood group intracellular transport (FUC14GALACGLCGALGLUSIDEte_cho): alpha-Fuc-(1->4)-[beta-Gal-(1->3)]-beta-GlcNAc-(1->3)-beta-Gal-(1->4)-beta-Glc-(1->1')-Cer [extracellular region] <=> alpha-Fuc-(1->4)-[beta-Gal-(1->3)]-beta-GlcNAc-(1->3)-beta-Gal-(1->4)-beta-Glc-(1->1')-Cer [cytoplasm]
- Blood group intracellular transport (FUC14GALACGLCGALGLUSIDEtg_cho): alpha-Fuc-(1->4)-[beta-Gal-(1->3)]-beta-GlcNAc-(1->3)-beta-Gal-(1->4)-beta-Glc-(1->1')-Cer [Golgi apparatus] <=> alpha-Fuc-(1->4)-[beta-Gal-(1->3)]-beta-GlcNAc-(1->3)-beta-Gal-(1->4)-beta-Glc-(1->1')-Cer [cytoplasm]
- Blood group intracellular transport (FUCACGALFUCGALACGLCGALGLUSIDEte_cho): (Gal)2 (GalNAc)1 (Glc)1 (GlcNAc)1 (LFuc)2 (Cer)1 [extracellular region] <=> (Gal)2 (GalNAc)1 (Glc)1 (GlcNAc)1 (LFuc)2 (Cer)1 [cytoplasm]
- Blood group intracellular transport (FUCACGALFUCGALACGLCGALGLUSIDEtg_cho): (Gal)2 (GalNAc)1 (Glc)1 (GlcNAc)1 (LFuc)2 (Cer)1 [Golgi apparatus] <=> (Gal)2 (GalNAc)1 (Glc)1 (GlcNAc)1 (LFuc)2 (Cer)1 [cytoplasm]
- Blood group intracellular transport (FUCACNGAL14ACGLCGALGLUSIDEte_cho): a neolactoside IV(3)-alpha-NeuNAc,III(3)-alpha-Fuc-nLc4Cer(d18:1(4E)) [extracellular region] <=> a neolactoside IV(3)-alpha-NeuNAc,III(3)-alpha-Fuc-nLc4Cer(d18:1(4E)) [cytoplasm]
- Blood group intracellular transport (FUCACNGAL14ACGLCGALGLUSIDEtg_cho): a neolactoside IV(3)-alpha-NeuNAc,III(3)-alpha-Fuc-nLc4Cer(d18:1(4E)) [Golgi apparatus] <=> a neolactoside IV(3)-alpha-NeuNAc,III(3)-alpha-Fuc-nLc4Cer(d18:1(4E)) [cytoplasm]
- Blood group intracellular transport (FUCACNGALACGLCGALGLUSIDEte_cho): Fuc-3'-isoLM1 [extracellular region] <=> Fuc-3'-isoLM1 [cytoplasm]
- Blood group intracellular transport (FUCACNGALACGLCGALGLUSIDEtg_cho): Fuc-3'-isoLM1 [Golgi apparatus] <=> Fuc-3'-isoLM1 [cytoplasm]
- Blood group intracellular transport (FUCFUC12GAL14ACGLCGALGLUSIDEte_cho): Ley glycolipid [extracellular region] <=> Ley glycolipid [cytoplasm]
- Blood group intracellular transport (FUCFUC12GAL14ACGLCGALGLUSIDEtg_cho): Ley glycolipid [Golgi apparatus] <=> Ley glycolipid [cytoplasm]
- Blood group intracellular transport (FUCFUC132GALACGLCGAL14ACGLCGALGLUSIDEte_cho): V3Fuc,III3Fuc-nLc6Cer [extracellular region] <=> V3Fuc,III3Fuc-nLc6Cer [cytoplasm]
- Blood group intracellular transport (FUCFUC132GALACGLCGAL14ACGLCGALGLUSIDEtg_cho): V3Fuc,III3Fuc-nLc6Cer [Golgi apparatus] <=> V3Fuc,III3Fuc-nLc6Cer [cytoplasm]
- Blood group intracellular transport (FUCFUCFUCGALACGLC13GALACGLCGAL14ACGLCGALGLUSIDEte_cho): (Gal)4 (Glc)1 (GlcNAc)3 (LFuc)3 (Cer)1 [extracellular region] <=> (Gal)4 (Glc)1 (GlcNAc)3 (LFuc)3 (Cer)1 [cytoplasm]
- Blood group intracellular transport (FUCFUCFUCGALACGLC13GALACGLCGAL14ACGLCGALGLUSIDEtg_cho): (Gal)4 (Glc)1 (GlcNAc)3 (LFuc)3 (Cer)1 [Golgi apparatus] <=> (Gal)4 (Glc)1 (GlcNAc)3 (LFuc)3 (Cer)1 [cytoplasm]
- Blood group intracellular transport (FUCFUCFUCGALACGLCGAL14ACGLCGALGLUSIDEte_cho): (Gal)3 (Glc)1 (GlcNAc)2 (LFuc)3 (Cer)1 [extracellular region] <=> (Gal)3 (Glc)1 (GlcNAc)2 (LFuc)3 (Cer)1 [cytoplasm]
- Blood group intracellular transport (FUCFUCFUCGALACGLCGAL14ACGLCGALGLUSIDEtg_cho): (Gal)3 (Glc)1 (GlcNAc)2 (LFuc)3 (Cer)1 [Golgi apparatus] <=> (Gal)3 (Glc)1 (GlcNAc)2 (LFuc)3 (Cer)1 [cytoplasm]
- Blood group intracellular transport (FUCFUCGALACGLCGALGLUSIDEte_cho): Leb glycolipid [extracellular region] <=> Leb glycolipid [cytoplasm]
- Blood group intracellular transport (FUCFUCGALACGLCGALGLUSIDEtg_cho): Leb glycolipid [Golgi apparatus] <=> Leb glycolipid [cytoplasm]
- Blood group intracellular transport (FUCGAL14ACGLCGALGLUSIDEte_cho): a neolactoside III(3)-alpha-Fuc-nLc4Cer [extracellular region] <=> a neolactoside III(3)-alpha-Fuc-nLc4Cer [cytoplasm]
- Blood group intracellular transport (FUCGAL14ACGLCGALGLUSIDEtg_cho): a neolactoside III(3)-alpha-Fuc-nLc4Cer [Golgi apparatus] <=> a neolactoside III(3)-alpha-Fuc-nLc4Cer [cytoplasm]
- Blood group intracellular transport (FUCGALFUCGALACGLCGALGLUSIDEte_cho): (Gal)3 (Glc)1 (GlcNAc)1 (LFuc)2 (Cer)1 [extracellular region] <=> (Gal)3 (Glc)1 (GlcNAc)1 (LFuc)2 (Cer)1 [cytoplasm]
- Blood group intracellular transport (FUCGALFUCGALACGLCGALGLUSIDEtg_cho): (Gal)3 (Glc)1 (GlcNAc)1 (LFuc)2 (Cer)1 [Golgi apparatus] <=> (Gal)3 (Glc)1 (GlcNAc)1 (LFuc)2 (Cer)1 [cytoplasm]
- Fucgalgbside hs transport (FUCGALGBSIDEte_cho): Fucosyl galactosylgloboside [extracellular region] <=> Fucosyl galactosylgloboside [cytoplasm]
- Fucgalgbside hs intracellular transport (FUCGALGBSIDEtg_cho): Fucosyl galactosylgloboside [Golgi apparatus] <=> Fucosyl galactosylgloboside [cytoplasm]
- Fumarate:sulfite antiport, mitochondrial (FUMSO3tm): sulfite [cytoplasm] + fumarate [mitochondrion] <=> sulfite [mitochondrion] + fumarate [cytoplasm]. Genes: Slc25a10
- Fumarate:sulfate antiport, mitochondrial (FUMSO4tm): sulfate [cytoplasm] + fumarate [mitochondrion] <=> sulfate [mitochondrion] + fumarate [cytoplasm]. Genes: Slc25a10
- Fumarate:thiosulfate antiport, mitochondrial (FUMTSULtm): thiosulfate [cytoplasm] + fumarate [mitochondrion] <=> thiosulfate [mitochondrion] + fumarate [cytoplasm]. Genes: Slc25a10
- Fumarate transport, mitochondrial (FUMtm): fumarate [cytoplasm] + phosphate [mitochondrion] <=> fumarate [mitochondrion] + phosphate [cytoplasm]. Genes: Slc25a10
- G1m6masnB1 endoplasmic reticulum to Golgi transport (G1M6MASNB1terg): Glucosyl-(alpha-D-mannosyl)6-beta-D-mannosyl-diacetylchitobiosyl-L-asparagine (protein) [endoplasmic reticulum] => Glucosyl-(alpha-D-mannosyl)6-beta-D-mannosyl-diacetylchitobiosyl-L-asparagine (protein) [Golgi apparatus]
- G1m7masnC endoplasmic reticulum to Golgi transport (G1M7MASNBterg): Glucosyl-(alpha-D-mannosyl)7-beta-D-mannosyl-diacetylchitobiosyl-L-asparagine, isoform B (protein) [endoplasmic reticulum] => Glucosyl-(alpha-D-mannosyl)7-beta-D-mannosyl-diacetylchitobiosyl-L-asparagine, isoform B (protein) [Golgi apparatus]
- G1m7masnC endoplasmic reticulum to Golgi transport (G1M7MASNCterg): Glucosyl-(alpha-D-mannosyl)7-beta-D-mannosyl-diacetylchitobiosyl-L-asparagine, isoform C (protein) [endoplasmic reticulum] => Glucosyl-(alpha-D-mannosyl)7-beta-D-mannosyl-diacetylchitobiosyl-L-asparagine, isoform C (protein) [Golgi apparatus]
- G1m8masn transport from endoplasmic reticulum to Golgi apparatus (G1M8MASNterg): (alpha-D-Glucosyl)-(alpha-D-mannosyl)8-beta-D-mannosyl-diacetylchitobiosyl-L-asparagine (protein) [endoplasmic reticulum] => (alpha-D-Glucosyl)-(alpha-D-mannosyl)8-beta-D-mannosyl-diacetylchitobiosyl-L-asparagine (protein) [Golgi apparatus]
- G2m8masn transport from endoplasmic reticulum to Golgi apparatus (G2M8MASNterg): (alpha-D-Glucosyl)2-(alpha-D-mannosyl)8-beta-D-mannosyl-diacetylchitobiosyl-L-asparagine (protein) [endoplasmic reticulum] => (alpha-D-Glucosyl)2-(alpha-D-mannosyl)8-beta-D-mannosyl-diacetylchitobiosyl-L-asparagine (protein) [Golgi apparatus]
- G3m8masn transport from endoplasmic reticulum to Golgi apparatus (G3M8MASNterg): (alpha-D-Glucosyl)3-(alpha-D-mannosyl)8-beta-D-mannosyl-diacetylchitobiosyl-L-asparagine (protein) [endoplasmic reticulum] => (alpha-D-Glucosyl)3-(alpha-D-mannosyl)8-beta-D-mannosyl-diacetylchitobiosyl-L-asparagine (protein) [Golgi apparatus]
- GABA secretion via secretory vesicle (ATP driven) (GABAVESSEC): ATP [cytoplasm] + 3 4-aminobutanoate [cytoplasm] + H2O [cytoplasm] => ADP [cytoplasm] + 3 4-aminobutanoate [extracellular region] + H(+) [cytoplasm] + phosphate [cytoplasm]. Genes: Slc32a1
- Glucosaminyl-acylphosphatidylinositol ER flippase (GACPAILter_cho): Glucosaminyl-acylphosphatidylinositol [cytoplasm] => Glucosaminyl-acylphosphatidylinositol [endoplasmic reticulum]
- Galacglcgalgbside hs transport (GALACGLCGALGBSIDEte_cho): Gal-GlcNAc-Gal globoside [extracellular region] <=> Gal-GlcNAc-Gal globoside [cytoplasm]
- Galacglcgalgbside hs intracellular transport (GALACGLCGALGBSIDEtg_cho): Gal-GlcNAc-Gal globoside [Golgi apparatus] <=> Gal-GlcNAc-Gal globoside [cytoplasm]
- Blood group intracellular transport (GALFUC12GAL14ACGLCGALGLUSIDEte_cho): (Gal)3 (Glc)1 (GlcNAc)1 (LFuc)1 (Cer)1 [extracellular region] <=> (Gal)3 (Glc)1 (GlcNAc)1 (LFuc)1 (Cer)1 [cytoplasm]
- Blood group intracellular transport (GALFUC12GAL14ACGLCGALGLUSIDEtg_cho): (Gal)3 (Glc)1 (GlcNAc)1 (LFuc)1 (Cer)1 [Golgi apparatus] <=> (Gal)3 (Glc)1 (GlcNAc)1 (LFuc)1 (Cer)1 [cytoplasm]
- Blood group intracellular transport (GALFUCGALACGLCGAL14ACGLCGALGLUSIDEte_cho): a neolactoside VI(3)-alpha-Gal,VI(2)-alpha-Fuc-nLc6Cer(d18:1(4E)) [extracellular region] <=> a neolactoside VI(3)-alpha-Gal,VI(2)-alpha-Fuc-nLc6Cer(d18:1(4E)) [cytoplasm]
- Blood group intracellular transport (GALFUCGALACGLCGAL14ACGLCGALGLUSIDEtg_cho): a neolactoside VI(3)-alpha-Gal,VI(2)-alpha-Fuc-nLc6Cer(d18:1(4E)) [Golgi apparatus] <=> a neolactoside VI(3)-alpha-Gal,VI(2)-alpha-Fuc-nLc6Cer(d18:1(4E)) [cytoplasm]
- Blood group intracellular transport (GALGALFUCFUCGALACGLCGALACGLCGAL14ACGLCGALGLUSIDEte_cho): (Gal)6 (Glc)1 (GlcNAc)3 (LFuc)2 (Cer)1 [extracellular region] <=> (Gal)6 (Glc)1 (GlcNAc)3 (LFuc)2 (Cer)1 [cytoplasm]
- Blood group intracellular transport (GALGALFUCFUCGALACGLCGALACGLCGAL14ACGLCGALGLUSIDEtg_cho): (Gal)6 (Glc)1 (GlcNAc)3 (LFuc)2 (Cer)1 [Golgi apparatus] <=> (Gal)6 (Glc)1 (GlcNAc)3 (LFuc)2 (Cer)1 [cytoplasm]
- Galgalgalthcrm hs transport (GALGALGALTHCRMte_cho): Gal-Gal-Gal-Gal-Gal-Glc-Cer [extracellular region] <=> Gal-Gal-Gal-Gal-Gal-Glc-Cer [cytoplasm]
- Galgalgalthcrm hs intracellular transport (GALGALGALTHCRMtg_cho): Gal-Gal-Gal-Gal-Gal-Glc-Cer [Golgi apparatus] <=> Gal-Gal-Gal-Gal-Gal-Glc-Cer [cytoplasm]
- Galgluside hs intracellular transport (GALGLUSIDEtg_cho): Galactosyl glucosyl ceramide [Golgi apparatus] <=> Galactosyl glucosyl ceramide [cytoplasm]
- Galgluside hs intracellular transport (GALGLUSIDEtl_cho): Galactosyl glucosyl ceramide [lysosome] <=> Galactosyl glucosyl ceramide [cytoplasm]
- (epo_processing): 1000 DsT antigen [Golgi apparatus] + 1000 EpoIm [endoplasmic reticulum] + 89.25 S3l3fn3m2masn [Golgi apparatus] + 165.75 S3l3fn3rm2masn [Golgi apparatus] + 15.75 S3l3n3m2masn [Golgi apparatus] + 29.25 S3l3n3rm2masn [Golgi apparatus] + 89.25 S3lnl3fn3m2masn [Golgi apparatus] + 15.75 S3lnl3n3m2masn [Golgi apparatus] + 84.15 S4l2n2bdl4fn4m2masn [Golgi apparatus] + 14.85 S4l2n2bdl4n4m2masn [Golgi apparatus] + 336.6 S4l2n2cdl4fn4m2masn [Golgi apparatus] + 59.4 S4l2n2cdl4n4m2masn [Golgi apparatus] + 119.85 S4l3n3l4fn4m2masn [Golgi apparatus] + 21.15 S4l3n3l4n4m2masn [Golgi apparatus] + 810.9 S4l4fn4m2masn [Golgi apparatus] + 143.1 S4l4n4m2masn [Golgi apparatus] + 81.6 S4lnbl4fn4m2masn [Golgi apparatus] + 14.4 S4lnbl4n4m2masn [Golgi apparatus] + 81.6 S4lncl4fn4m2masn [Golgi apparatus] + 14.4 S4lncl4n4m2masn [Golgi apparatus] + 655.35 S4lndl4fn4m2masn [Golgi apparatus] + 115.65 S4lndl4n4m2masn [Golgi apparatus] + 35.7 PA6 [Golgi apparatus] + 6.3 De-Fuc form of PA6 [Golgi apparatus] + 1000 H2O [Golgi apparatus] => 1000 Erythropoietin [Golgi apparatus] + 1000 TRNA charged with amino acids for peptide synthesis [cytoplasm]
